Organism: Luteibacter pinisoli. Proteins placed by automatic annotation (unreviewed entries).

Sub-pathway: thiamine phosphate from 4-amino-2-methyl-5-diphosphomethylpyrimidine and 4-methyl-5-(2-phosphoethyl)-thiazole
Step 1 of 1: thiamine phosphate synthase (EC 2.5.1.3). Genes: thiE (FIV34_18070, A0A4Y5Z7P3)
  2-(2-carboxy-4-methylthiazol-5-yl)ethyl phosphate + 4-amino-2-methyl-5-(diphosphooxymethyl)pyrimidine + 2 H(+) = thiamine phosphate + CO2 + diphosphate [RHEA:47848]
  2-[(2R,5Z)-2-carboxy-4-methylthiazol-5(2H)-ylidene]ethyl phosphate + 4-amino-2-methyl-5-(diphosphooxymethyl)pyrimidine + 2 H(+) = thiamine phosphate + CO2 + diphosphate [RHEA:47844]
  4-methyl-5-(2-phosphooxyethyl)-thiazole + 4-amino-2-methyl-5-(diphosphooxymethyl)pyrimidine + H(+) = thiamine phosphate + diphosphate [RHEA:22328]

Sub-pathway: thiamine diphosphate from thiamine phosphate
Step 1 of 1: thiamine-phosphate kinase (EC 2.7.4.16). Genes: thiL (FIV34_16675, A0A4Y5Z8R1)
  thiamine phosphate + ATP = thiamine diphosphate + ADP [RHEA:15913]

Not placed at a step:
Member: phosphomethylpyrimidine synthase (EC 4.1.99.17). Genes: thiC (FIV34_18165, A0A4Y5Z9F5)
  5-amino-1-(5-phospho-beta-D-ribosyl)imidazole + S-adenosyl-L-methionine = 4-amino-2-methyl-5-(phosphooxymethyl)pyrimidine + CO + 5'-deoxyadenosine + formate + L-methionine + 3 H(+) [RHEA:24840]
Member: thiazole synthase (EC 2.8.1.10). Genes: thiG (FIV34_03020, A0A4Y5Z095)
  [ThiS sulfur-carrier protein]-C-terminal-Gly-aminoethanethioate + 2-iminoacetate + 1-deoxy-D-xylulose 5-phosphate = [ThiS sulfur-carrier protein]-C-terminal Gly-Gly + 2-[(2R,5Z)-2-carboxy-4-methylthiazol-5(2H)-ylidene]ethyl phosphate + 2 H2O + H(+) [RHEA:26297]
Other members. Genes: thiD (FIV34_13930, A0A4Y5Z7C5)

Pathway: thiamine diphosphate biosynthesis (cofactor biosynthesis) in Luteibacter pinisoli.
